# Hippo signaling pathway - multiple species - Aphidius gifuensis
KEGG pathway agif04392
Organism: Aphidius gifuensis (Eukaryotes > Animals > Insects > Hymenoptera)
Genes are placed on KEGG's reference pathway by orthology. The organism may not use every step.
Class: Environmental Information Processing > Signal transduction

## Interactions and regulation (reference wiring, genes placed by orthology)
ds indirectly activates the complex of kibra + Mer.
ft indirectly activates the complex of kibra + Mer.
122850277 [CSNK1E] indirectly activates the complex of kibra + Mer.
kibra indirectly activates the complex of 122855932 [SAV1] + hpo.
Rassf inhibits hpo.
hpo activates wts and mats by phosphorylation.
wts inhibits yki by phosphorylation.
jub inhibits 122855932 [SAV1] and wts.
yki binds scalloped.
ds indirectly activates the complex of kibra + Mer + 122860373 [EX].
ft indirectly activates the complex of kibra + Mer + 122860373 [EX].
122850277 [CSNK1E] indirectly activates the complex of kibra + Mer + 122860373 [EX].
kibra indirectly activates the complex of 122855932 [SAV1] + hpo.
wts inhibits yki.

## Genes
ds (122855459): protein dachsous [K16507]
ft (122856635): cadherin-related tumor suppressor [K16669]
122850277: casein kinase I isoform X1 [K08960; EC 2.7.11.1]
Mer (122859295): merlin [K16684]
kibra (122858944): protein kibra isoform X1 [K16685]
hpo (122855811): serine/threonine-protein kinase hippo isoform X1 [K04412]
122855932: scaffold protein salvador-like isoform X1 [K16686]
wts (122855989): serine/threonine-protein kinase Warts-like isoform X1 [K08791; EC 2.7.11.1]
mats (122854562): MOB kinase activator 1B isoform X1 [K06685]
jub (122850518): LIM domain-containing protein jub [K16682]
yki (122853688): transcriptional coactivator yorkie [K16687]
scalloped (122859504): protein scalloped isoform X1 [K09448]
122860373: protein expanded-like [K16683]
Rassf (122848257): ras association domain-containing protein 4 [K09851]
